Organism: Zoysia japonica ssp. nagirizaki
Source: MapMan bin assignment (PLAZA 5.0)

Component CSN1 (2):
Zjn_sc00002.1.g16850.1.sm.mkhc, Zjn_sc00003.1.g14720.1.am.mkhc

Component CSN2 (2):
Zjn_sc00026.1.g02260.1.sm.mkhc Zjn_sc00043.1.g03020.1.sm.mkhc

Component CSN3 (1):
Zjn_sc00063.1.g03190.1.sm.mkhc

Component CSN5 (1):
Zjn_sc00023.1.g05160.1.am.mkhc

Component CSN6 (1):
Zjn_sc00106.1.g00070.1.am.mkhc

Component CSN7 (1):
Zjn_sc00060.1.g01510.1.sm.mkhc

Component CSN8 (2):
Zjn_sc00006.1.g03300.1.sm.mkhc, Zjn_sc00058.1.g02800.1.sm.mkhc

MapMan bin: Protein homeostasis > ubiquitin-proteasome system > ubiquitin-fold protein deconjugation > RUB deconjugation > COP9 signalosome complex
Identifier: 19.2.3.3.1
Parent bin: Protein homeostasis > ubiquitin-proteasome system > ubiquitin-fold protein deconjugation > RUB deconjugation
Child terms with annotated genes: Protein homeostasis > ubiquitin-proteasome system > ubiquitin-fold protein deconjugation > RUB deconjugation > COP9 signalosome complex > component CSN1 (2); Protein homeostasis > ubiquitin-proteasome system > ubiquitin-fold protein deconjugation > RUB deconjugation > COP9 signalosome complex > component CSN2 (2); Protein homeostasis > ubiquitin-proteasome system > ubiquitin-fold protein deconjugation > RUB deconjugation > COP9 signalosome complex > component CSN3 (1); Protein homeostasis > ubiquitin-proteasome system > ubiquitin-fold protein deconjugation > RUB deconjugation > COP9 signalosome complex > component CSN5 (1); Protein homeostasis > ubiquitin-proteasome system > ubiquitin-fold protein deconjugation > RUB deconjugation > COP9 signalosome complex > component CSN6 (1); Protein homeostasis > ubiquitin-proteasome system > ubiquitin-fold protein deconjugation > RUB deconjugation > COP9 signalosome complex > component CSN7 (1); Protein homeostasis > ubiquitin-proteasome system > ubiquitin-fold protein deconjugation > RUB deconjugation > COP9 signalosome complex > component CSN8 (2)
